Fructose and mannose metabolism in Mycobacterium nebraskense
Subsystem of 244292.6 (emmamglass/ProbioticsAndWomensHealth), a genome-scale metabolic model of Mycobacterium nebraskense. It holds 13 reactions and 26 genes.
The model file names no subsystems; reactions are grouped by the subsystem or pathway that their identifiers have in BiGG, VMH, KEGG or MetaCyc, so a group may be only a fragment of its pathway.
The model names genes by KEGG entries, such as myo:OEM_49620. These are probably homologs, not this organism's own genes.

reaction | equation | compartment | EC | gene rule | PMID
D-Glucitol:NAD+ 2-oxidoreductase | NAD + Sorbitol ⇌ D-Fructose + NADH + H+ | cytosol | 1.1.1.124, 1.1.1.138, 1.1.1.14 | myo:OEM_49620 or mavi:RC58_02205 or rxy:Rxyl_2379 or bcoh:BC6307_19015 | -
D-Mannitol:NAD+ 2-oxidoreductase | D-Mannitol + NAD ⇌ NADH + H+ + D-Fructose | cytosol | 1.1.1.11, 1.1.1.124, 1.1.1.138 | bid:Bind_3797 or mpa:MAP_3809c | -
ATP:D-fructose 6-phosphotransferase | ATP + D-Fructose ⇌ ADP + H+ + 6-O-phosphonato-beta-D-fructofuranose | cytosol | 2.7.1.1, 2.7.1.4 | micg:GJV80_01630 | -
D-mannose-6-phosphate aldose-ketose-isomerase | D-mannose-6-phosphate ⇌ 6-O-phosphonato-beta-D-fructofuranose | cytosol | 5.3.1.8 | ncb:C0V82_24575 or ica:Intca_2936 or vma:VAB18032_09665 or mchi:AN480_21410 | -
Diphosphate:Beta-D-Fructose-6-Phosphate 1-Phosphotransferase | PPi + 6-O-phosphonato-beta-D-fructofuranose ⇌ Phosphate + H+ + 1,6-di-O-phosphonato-beta-D-fructofuranose | cytosol | 2.7.1.90 | mshg:MSG_01565 | -
beta-D-Fructan fructohydrolase | Levan + H2O ⇌ D-Fructose | cytosol | 3.2.1.80 | marf:CJ739_2575 | -
Mannose-1-Phosphate Guanylyltransferase | GTP + D-Mannose1-phosphate → PPi + GDP-mannose | cytosol | 2.7.7.13 | ncb:C0V82_24575 or mpa:MAP_3378c | -
GDP-D-mannose 4,6-dehydratase | GDP-mannose → GDP-4-dehydro-D-rhamnose + H2O | cytosol | 4.2.1.47 | mmal:CKJ54_14205 or mit:OCO_31130 or hty:BN2458_PEG0800 | -
D-Mannose 6-phosphate 1,6-phosphomutase | D-Mannose1-phosphate ⇌ D-mannose-6-phosphate | cytosol | 5.4.2.8 | mmm:W7S_20365 or mid:MIP_06254 | -
D-Fructose 1-phosphate D-glyceraldehyde-3-phosphate-lyase | D-fructose-1-phosphate ⇌ Glycerone-phosphate + D-Glyceraldehyde | cytosol | 4.1.2.13 | mav:MAV_5271 or mmal:CKJ54_22325 | -
L-Fuculose-1-Phosphate Lactaldehyde-Lyase | L-Fuculose1-phosphate ⇌ L-Lactaldehyde + Glycerone-phosphate | cytosol | 4.1.2.17 | myo:OEM_43530 or halc:EY643_13550 or mav:MAV_3452 | -
L-fucose:NAD+ 1-oxidoreductase | L-Fucose + NAD ⇌ L-Fucono-1,5-lactone + NADH + H+ | cytosol | 1.1.1.122 | mpa:MAP_0955 | -
D-Allose-6-Phosphate Aldose-Ketose-Isomerase | D-Allose 6-phosphate ⇌ Allulose 6-phosphate | cytosol | 5.3.1.- | myo:OEM_15710 | -

Genes: mmal:CKJ54_14205, mit:OCO_31130, hty:BN2458_PEG0800, myo:OEM_49620, mavi:RC58_02205, rxy:Rxyl_2379, bcoh:BC6307_19015, bid:Bind_3797, mpa:MAP_3809c, ncb:C0V82_24575, mpa:MAP_3378c, ica:Intca_2936, vma:VAB18032_09665, mchi:AN480_21410, mmm:W7S_20365, mid:MIP_06254, micg:GJV80_01630, mav:MAV_5271, mmal:CKJ54_22325, myo:OEM_43530, halc:EY643_13550, mav:MAV_3452, mpa:MAP_0955, marf:CJ739_2575, myo:OEM_15710, mshg:MSG_01565